Pathway: Thyroid hormone synthesis - Bos mutus (wild yak)
KEGG pathway bom04918
Organism: Bos mutus (wild yak) (Eukaryotes > Animals > Mammals > Artiodactyla)
The steps and any description are KEGG's general ones. This genome's genes are matched to them by orthology.
Class: Organismal Systems > Endocrine system

Thyroid hormones triiodothyronine (T3) and thyroxine (T4) are essential for normal development, growth and metabolic homeostasis in all vertebrates, and synthesized in the thyroid gland. The functional unit of the thyroid gland is the follicle, delimited by a monolayer of thyrocytes. Polarized thyrocytes surround the follicular lumen; with their basal and apical surfaces facing the bloodstream and the lumen, respectively. To synthesize thyroid hormones, thyrocytes take up iodide at their basal side and concentrate it into the lumen. They also secrete in this lumen the specialized protein thyroglobulin (TG) which serves as a store for the hormones. In the follicular lumen oxidation of iodine, iodination of tyrosines (MIT, 3-monoiodotyrosine; DIT, 3,5-diiodotyrosine) and coupling of iodotyrosines takes place on tyrosine residues in TG, resulting in T3 and T4 synthesis. Iodinated TG is resorbed through the apical membrane and degraded to form T3/T4 in lysosomes; the T3/T4 is then secreted through the basal membrane.

## Interactions and regulation (reference wiring, genes placed by orthology)
  Key: -> activation, -| inhibition, => induced expression, =| repressed expression, --- binding, -+- dissociation, ..> indirect effect, -/- lost interaction, ... state change.
  TSHB/CGA -> TSHR
  TSHR -> 102266153 [GNAS]/102286123 [GNAS]; GNAQ
  GNAQ -> PLCB4 group (PLCB4, PLCB1, PLCB3, PLCB2)
  PLCB4 group -> Diacylglycerol; D-myo-Inositol 1,4,5-trisphosphate
  D-myo-Inositol 1,4,5-trisphosphate -> ITPR1/ITPR2/ITPR3
  Diacylglycerol -> PRKCA/PRKCB/PRKCG
  PRKCA/PRKCB/PRKCG -> PAX8; CREB1 group (CREB1, ATF2, ATF4, CREB3L2, CREB3L1, CREB3L3, CREB3, CREB3L4, CREB5, ATF6B)
  CREB1 group => TG
  PAX8 => TG
  102266153 [GNAS]/102286123 [GNAS] -> ADCY1 group (ADCY1, ADCY2, ADCY3, ADCY4, ADCY5, ADCY6, ADCY7, ADCY8, ADCY9)
  ADCY1 group -> 3',5'-Cyclic AMP
  3',5'-Cyclic AMP -> PRKACB/PRKACA
  PRKACB/PRKACA -> PAX8; CREB1 group
  ASGR1/ASGR2 --- TG
  DUOXA2 -> DUOX2/DUOX1
  3-Iodo-L-tyrosine --- TG
  3,5-Diiodo-L-tyrosine --- TG
  Triiodothyronine --- TG
  Thyroxine --- TG
  LRP2 --- TG

## Genes
  GSR (102267960): glutathione-disulfide reductase [K00383; EC 1.8.1.7]
  TPO (102270919): thyroid peroxidase [K00431; EC 1.11.1.8]
  GPX5 (102264376): glutathione peroxidase [K00432; EC 1.11.1.9]
  GPX8 (102277527): glutathione peroxidase 8 (putative) [K00432; EC 1.11.1.9]
  GPX3 (102278717): glutathione peroxidase 3 [K00432; EC 1.11.1.9]
  GPX6 (102279109): glutathione peroxidase 6 [K00432; EC 1.11.1.9]
  GPX1 (102280278): glutathione peroxidase 1 [K00432; EC 1.11.1.9]
  GPX7 (102282633): glutathione peroxidase 7 [K00432; EC 1.11.1.9]
  GPX5 (102286040): epididymal secretory glutathione peroxidase [K00432; EC 1.11.1.9]
  GPX2 (102287394): glutathione peroxidase 2 [K00432; EC 1.11.1.9]
  FXYD2 (102275041): FXYD domain containing ion transport regulator 2 [K01538]
  ATP1A3 (102270922): ATPase Na+/K+ transporting subunit alpha 3 [K01539; EC 7.2.2.13]
  ATP1A2 (102271837): ATPase Na+/K+ transporting subunit alpha 2 [K01539; EC 7.2.2.13]
  ATP1A4 (102272122): ATPase Na+/K+ transporting subunit alpha 4 [K01539; EC 7.2.2.13]
  ATP1A1 (102287260): ATPase Na+/K+ transporting subunit alpha 1 [K01539; EC 7.2.2.13]
  ATP1B1 (102270497): ATPase Na+/K+ transporting subunit beta 1 [K01540]
  ATP1B3 (102270637): ATPase Na+/K+ transporting subunit beta 3 [K01540]
  ATP1B2 (102272087): ATPase Na+/K+ transporting subunit beta 2 [K01540]
  ATP1B4 (102282617): ATPase Na+/K+ transporting family member beta 4 [K01540]
  PRKCA (102278724): protein kinase C alpha type isoform X1 [K02677; EC 2.7.11.13]
  TSHR (102273230): thyrotropin receptor [K04249]
  PRKACB (102269124): cAMP-dependent protein kinase catalytic subunit beta isoform X1 [K04345; EC 2.7.11.11]
  PRKACA (102281757): LOW QUALITY PROTEIN: cAMP-dependent protein kinase catalytic subunit alpha [K04345; EC 2.7.11.11]
  ATF4 (102267423): cyclic AMP-dependent transcription factor ATF-4 [K04374]
  ATF2 (102283891): cyclic AMP-dependent transcription factor ATF-2 isoform X1 [K04450]
  102266153: guanine nucleotide-binding protein G(s) subunit alpha isoforms XLas [K04632]
  102286123: neuroendocrine secretory protein 55 [K04632]
  GNAQ (102287414): G protein subunit alpha q [K04634]
  ITPR1 (102269088): inositol 1,4,5-trisphosphate-gated calcium channel ITPR1 isoform X1 [K04958]
  ITPR2 (102269013): inositol 1,4,5-trisphosphate-gated calcium channel ITPR2 isoform X1 [K04959]
  ITPR3 (102271039): inositol 1,4,5-trisphosphate-gated calcium channel ITPR3 [K04960]
  TSHB (102287977): thyrotropin subunit beta [K05251]
  PLCB4 (102264989): 1-phosphatidylinositol 4,5-bisphosphate phosphodiesterase beta-4 isoform X1 [K05858; EC 3.1.4.11]
  PLCB1 (102273347): 1-phosphatidylinositol 4,5-bisphosphate phosphodiesterase beta-1 isoform X1 [K05858; EC 3.1.4.11]
  PLCB3 (102276260): 1-phosphatidylinositol 4,5-bisphosphate phosphodiesterase beta-3 isoform X1 [K05858; EC 3.1.4.11]
  PLCB2 (102278948): LOW QUALITY PROTEIN: 1-phosphatidylinositol 4,5-bisphosphate phosphodiesterase beta-2 [K05858; EC 3.1.4.11]
  CREB1 (102281756): cyclic AMP-responsive element-binding protein 1 isoform X1 [K05870]
  LRP2 (102280535): LDL receptor related protein 2 [K06233]
  ADCY1 (102267116): adenylate cyclase type 1 [K08041; EC 4.6.1.1]
  ADCY2 (102274117): adenylate cyclase type 2 [K08042; EC 4.6.1.1]
  ADCY3 (102282732): adenylate cyclase type 3 [K08043; EC 4.6.1.1]
  ADCY4 (102286168): LOW QUALITY PROTEIN: adenylate cyclase type 4 [K08044; EC 4.6.1.1]
  ADCY5 (102276460): adenylate cyclase type 5 [K08045; EC 4.6.1.1]
  ADCY6 (102265325): adenylate cyclase type 6 isoform X1 [K08046; EC 4.6.1.1]
  ADCY7 (102266966): adenylate cyclase type 7 isoform X1 [K08047; EC 4.6.1.1]
  ADCY8 (102272964): adenylate cyclase type 8 isoform X1 [K08048; EC 4.6.1.1]
  ADCY9 (102285642): adenylate cyclase type 9 isoform X1 [K08049; EC 4.6.1.1]
  CANX (102278147): calnexin [K08054]
  CGA (102279387): glycoprotein hormones, alpha polypeptide [K08522]
  CREB5 (102275204): cyclic AMP-responsive element-binding protein 5 isoform X1 [K09047]
  CREB3L2 (102264680): cyclic AMP-responsive element-binding protein 3-like protein 2 isoform X2 [K09048]
  CREB3L1 (102268154): cyclic AMP-responsive element-binding protein 3-like protein 1 [K09048]
  CREB3L3 (102271999): cyclic AMP-responsive element-binding protein 3-like protein 3 isoform X1 [K09048]
  CREB3 (102277321): cyclic AMP-responsive element-binding protein 3 [K09048]
  CREB3L4 (102281505): cyclic AMP-responsive element-binding protein 3-like protein 4 isoform X1 [K09048]
  ATF6B (102288212): cyclic AMP-dependent transcription factor ATF-6 beta isoform X4 [K09049]
  PAX8 (102284473): paired box protein 8 [K09293]
  NKX2-1 (102273984): homeobox protein Nkx-2.1 [K09342]
  FOXE3 (138987251): forkhead box protein E [K09398]
  FOXE1 (138988972): forkhead box protein E [K09398]
  HSP90B1 (102268820): endoplasmin [K09487]
  HSPA5 (102283374): endoplasmic reticulum chaperone BiP [K09490; EC 5.6.1.10]
  PDIA4 (102273703): protein disulfide-isomerase A4 [K09582; EC 5.3.4.1]
  ASGR1 (102282669): asialoglycoprotein receptor 1 [K10063]
  ASGR2 (102282955): asialoglycoprotein receptor 2 [K10064]
  TG (102266680): thyroglobulin [K10809]
  DUOX2 (102272102): dual oxidase 2 [K13411; EC 1.6.3.1, 1.11.1.-]
  DUOX1 (102277170): dual oxidase 1 [K13411; EC 1.6.3.1, 1.11.1.-]
  SLC5A5 (102281908): solute carrier family 5 member 5 [K14385]
  SLC26A4 (102274880): solute carrier family 26 member 4 [K14702]
  ALB (102267281): albumin [K16141]
  IYD (102270351): iodotyrosine deiodinase [K17231; EC 1.21.1.1]
  DUOXA2 (102275189): dual oxidase maturation factor 2 [K17232]
  PRKCB (102274116): protein kinase C beta type isoform X1 [K19662; EC 2.7.11.13]
  PRKCG (102265831): protein kinase C gamma type [K19663; EC 2.7.11.13]
  TTR (102267525): transthyretin [K20731]
  SERPINA7 (102282004): thyroxine-binding globulin [K20734]
